Cell cycle organisation > mitosis and meiosis > metaphase to anaphase transition > Anaphase-Promoting Complex/Cyclosome (APC/C)-dependent ubiquitination
Vaccinium macrocarpon, MapMan bin assignment (PLAZA 5.0)

Identifier: 13.3.3.1
Parent bin: Cell cycle organisation > mitosis and meiosis > metaphase to anaphase transition
Child terms with annotated genes: Cell cycle organisation > mitosis and meiosis > metaphase to anaphase transition > Anaphase-Promoting Complex/Cyclosome (APC/C)-dependent ubiquitination > APC/C E3 ubiquitin protein ligase complex (12); Cell cycle organisation > mitosis and meiosis > metaphase to anaphase transition > Anaphase-Promoting Complex/Cyclosome (APC/C)-dependent ubiquitination > E2 ubiquitin-conjugating protein (1); Cell cycle organisation > mitosis and meiosis > metaphase to anaphase transition > Anaphase-Promoting Complex/Cyclosome (APC/C)-dependent ubiquitination > activator protein (FZR) (1); Cell cycle organisation > mitosis and meiosis > metaphase to anaphase transition > Anaphase-Promoting Complex/Cyclosome (APC/C)-dependent ubiquitination > activator protein (CDC20) (3); Cell cycle organisation > mitosis and meiosis > metaphase to anaphase transition > Anaphase-Promoting Complex/Cyclosome (APC/C)-dependent ubiquitination > regulatory protein (OSD1/UVI4) (1)

Cell cycle organisation > mitosis and meiosis > metaphase to anaphase transition > Anaphase-Promoting Complex/Cyclosome (APC/C)-dependent ubiquitination > APC/C E3 ubiquitin protein ligase complex (12):
vmacro11375 vmacro05171 vmacro11947 vmacro16584 vmacro17823 vmacro05308 vmacro08737 vmacro03819 vmacro10035 vmacro22476 vmacro05243 vmacro08736

Cell cycle organisation > mitosis and meiosis > metaphase to anaphase transition > Anaphase-Promoting Complex/Cyclosome (APC/C)-dependent ubiquitination > E2 ubiquitin-conjugating protein (1):
- vmacro04119

Cell cycle organisation > mitosis and meiosis > metaphase to anaphase transition > Anaphase-Promoting Complex/Cyclosome (APC/C)-dependent ubiquitination > activator protein (FZR) (1):
- vmacro14014

Cell cycle organisation > mitosis and meiosis > metaphase to anaphase transition > Anaphase-Promoting Complex/Cyclosome (APC/C)-dependent ubiquitination > activator protein (CDC20) (3):
vmacro14227, vmacro10182, vmacro06498

Cell cycle organisation > mitosis and meiosis > metaphase to anaphase transition > Anaphase-Promoting Complex/Cyclosome (APC/C)-dependent ubiquitination > regulatory protein (OSD1/UVI4) (1):
- vmacro09100
